# Glycine, serine and threonine metabolism - Citrifermentans bemidjiense
KEGG pathway gbm00260
Organism: Citrifermentans bemidjiense (Prokaryotes > Bacteria > Thermodesulfobacteriota > Citrifermentans)
Projected from a reference pathway through KEGG orthologs, so not all of it need apply to this organism.
Class: Metabolism > Amino acid metabolism

## Glycine cleavage system (module M00621, complete in this genome)
1. Glycine + Lipoylprotein <=> [Protein]-S8-aminomethyldihydrolipoyllysine + CO2 (R03425, EC 1.4.4.2). Catalysed by glycine cleavage system P protein (glycine dehydrogenase) subunit 1: gcvP1 (Gbem_0397); glycine cleavage system P protein (glycine dehydrogenase) subunit 2: gcvP2 (Gbem_0398).
2. [Protein]-S8-aminomethyldihydrolipoyllysine + Tetrahydrofolate <=> Dihydrolipoylprotein + 5,10-Methylenetetrahydrofolate + Ammonia (R04125, EC 2.1.2.10). Catalysed by glycine cleavage system T protein (aminomethyltransferase): gcvT (Gbem_0395).
3. Dihydrolipoylprotein => Lipoylprotein. Dihydrolipoylprotein + NAD+ <=> Lipoylprotein + NADH + H+ (R03815, EC 1.8.1.4). Catalysed by dihydrolipoyl dehydrogenase: lpdA-1 (Gbem_0706).
4. From the substrate of step 2: Glycine + Tetrahydrofolate => Ammonia + 5,10-Methylenetetrahydrofolate. Glycine + Tetrahydrofolate + NAD+ <=> 5,10-Methylenetetrahydrofolate + Ammonia + CO2 + NADH + H+ (R01221, EC 1.4.1.27). Catalysed by glycine cleavage system P protein (glycine dehydrogenase) subunit 1: gcvP1; glycine cleavage system P protein (glycine dehydrogenase) subunit 2: gcvP2; dihydrolipoyl dehydrogenase: lpdA-1; glycine cleavage system T protein (aminomethyltransferase): gcvT; glycine cleavage system H protein: gcvH (Gbem_0396), larG (Gbem_1563).

## Threonine biosynthesis, aspartate => homoserine => threonine (module M00018, partly present)
1. L-Aspartate => 4-Phospho-L-aspartate. ATP + L-Aspartate <=> ADP + 4-Phospho-L-aspartate (R00480, EC 2.7.2.4). Catalysed by aspartate kinase: Gbem_1264.
2. 4-Phospho-L-aspartate => L-Aspartate 4-semialdehyde. L-Aspartate 4-semialdehyde + Orthophosphate + NADP+ <=> 4-Phospho-L-aspartate + NADPH + H+ (R02291, EC 1.2.1.11). Catalysed by aspartate-semialdehyde dehydrogenase: asd-2 (Gbem_0909), asd-1 (Gbem_0910).
3. L-Aspartate 4-semialdehyde <=> L-Homoserine. L-Homoserine + NAD+ <=> L-Aspartate 4-semialdehyde + NADH + H+ (R01773, EC 1.1.1.3). Catalysed by homoserine dehydrogenase: hom (Gbem_3019). Alternatively: L-Homoserine + NADP+ <=> L-Aspartate 4-semialdehyde + NADPH + H+ (R01775, EC 1.1.1.3). Catalysed by homoserine dehydrogenase: hom.
4. L-Homoserine => O-Phospho-L-homoserine. Reaction R01771. No gene is listed for this step.
5. O-Phospho-L-homoserine => L-Threonine. O-Phospho-L-homoserine + H2O <=> L-Threonine + Orthophosphate (R01466, EC 4.2.3.1). Catalysed by threonine synthase: thrC (Gbem_1298).

## Further reactions
* Glycine <=> L-Serine. 5,10-Methylenetetrahydrofolate + Glycine + H2O <=> Tetrahydrofolate + L-Serine (R00945, EC 2.1.2.1). Catalysed by glycine hydroxymethyltransferase: glyA (Gbem_3102).
* L-Serine => Pyruvate. L-Serine <=> Pyruvate + Ammonia (R00220, EC 4.3.1.19). Catalysed by threonine dehydratase: tdcB (Gbem_3689).
* 3-Phospho-D-glycerate <=> 3-Phosphonooxypyruvate. 3-Phospho-D-glycerate + NAD+ <=> 3-Phosphonooxypyruvate + NADH + H+ (R01513, EC 1.1.1.95). Catalysed by D-3-phosphoglycerate dehydrogenase / 2-oxoglutarate reductase: serA (Gbem_1961).
* L-Threonine <=> Glycine. L-Threonine <=> Glycine + Acetaldehyde (R00751, EC 4.1.2.48). Catalysed by threonine aldolase: ltaE (Gbem_1928), ltaA (Gbem_3418).
* Glycine <=> L-2-Amino-3-oxobutanoic acid. Acetyl-CoA + Glycine <=> CoA + L-2-Amino-3-oxobutanoic acid (R00371, EC 2.3.1.29). Catalysed by glycine C-acetyltransferase: Gbem_0049, bioF (Gbem_0831).
* Glycine <=> L-Allothreonine. L-Allothreonine <=> Glycine + Acetaldehyde (R06171, EC 4.1.2.48). Catalysed by threonine aldolase: ltaE, ltaA.
* L-Allothreonine => L-2-Amino-3-oxobutanoic acid. L-Allothreonine + NADP+ <=> L-2-Amino-3-oxobutanoic acid + NADPH + H+ (R10851, EC 1.1.1.381). Catalysed by 3-hydroxy acid dehydrogenase / malonic semialdehyde reductase: Gbem_2261.
* L-Threonine => 2-Oxobutanoate. L-Threonine <=> 2-Oxobutanoate + Ammonia (R00996, EC 4.3.1.19). Catalysed by threonine dehydratase: tdcB.
* L-Threonine => L-2-Amino-3-oxobutanoic acid. L-Threonine + NAD+ <=> L-2-Amino-3-oxobutanoic acid + NADH + H+ (R01465, EC 1.1.1.103). Catalysed by threonine 3-dehydrogenase: Gbem_0050.
* L-Serine => Phosphatidylserine. CDP-diacylglycerol + L-Serine <=> CMP + Phosphatidylserine (R01800, EC 2.7.8.8). Catalysed by CDP-diacylglycerol---serine O-phosphatidyltransferase: pssA (Gbem_2743).
* L-Serine => L-Tryptophan. L-Serine + Indoleglycerol phosphate <=> L-Tryptophan + D-Glyceraldehyde 3-phosphate + H2O (R02722, EC 4.2.1.20). Catalysed by tryptophan synthase alpha chain: trpA (Gbem_3350); tryptophan synthase beta chain: trpB1 (Gbem_3321); tryptophan synthase beta chain: trpB2 (Gbem_1958).
* D-Glycerate <=> Hydroxypyruvate. D-Glycerate + NAD+ <=> Hydroxypyruvate + NADH + H+ (R01388, EC 1.1.1.29). Catalysed by glycerate dehydrogenase: hprA (Gbem_1648).
* D-Glycerate => 2-Phospho-D-glycerate. D-Glycerate + ATP <=> 2-Phospho-D-glycerate + ADP (R08572, EC 2.7.1.165). Catalysed by glycerate 2-kinase: Gbem_3609.
* 2-Phospho-D-glycerate <=> 3-Phospho-D-glycerate (R01518, EC 5.4.2.11, 5.4.2.12). Catalysed by 2,3-bisphosphoglycerate-dependent phosphoglycerate mutase: gpmA (Gbem_3501); 2,3-bisphosphoglycerate-independent phosphoglycerate mutase: gpmI (Gbem_3774); 2,3-bisphosphoglycerate-independent phosphoglycerate mutase: Gbem_1879.

## Modules complete in this genome
* Glycine cleavage system (M00621)
